Fatty acid beta-oxidation in Mizugakiibacter sediminis

Class: Lipid metabolism. Proteins placed by automatic annotation (unreviewed entries).

Member: long-chain-acyl-CoA dehydrogenase (EC 1.3.8.8); medium-chain acyl-CoA dehydrogenase (EC 1.3.8.7). Genes: MBSD_n0515 (A0A0K8QKN6), MBSD_n2418 (A0A0K8QRT0)
  a long-chain 2,3-saturated fatty acyl-CoA + oxidized [electron-transfer flavoprotein] + H(+) = a long-chain (2E)-enoyl-CoA + reduced [electron-transfer flavoprotein] [RHEA:17721]
  a medium-chain 2,3-saturated fatty acyl-CoA + oxidized [electron-transfer flavoprotein] + H(+) = a medium-chain (2E)-enoyl-CoA + reduced [electron-transfer flavoprotein] [RHEA:14477]
Member: 3-hydroxyacyl-CoA dehydrogenase (EC 1.1.1.35). Genes: MBSD_n0333 (A0A0K8QJD5), MBSD_n2289 (A0A0K8QQ27)
  a (3S)-3-hydroxyacyl-CoA + NAD(+) = a 3-oxoacyl-CoA + NADH + H(+) [RHEA:22432]
